L-arginine biosynthesis in Caballeronia zhejiangensis

Class: Amino-acid biosynthesis. Proteins placed by automatic annotation (unreviewed entries).

Sub-pathway: N(2)-acetyl-L-ornithine from L-glutamate
Step 1 of 4: amino-acid N-acetyltransferase (EC 2.3.1.1). Genes: argA (BG60_28685, A0A656Q8V1)
  L-glutamate + acetyl-CoA = N-acetyl-L-glutamate + CoA + H(+) [RHEA:24292]
Step 1 of 4: amino-acid N-acetyltransferase (EC 2.3.1.1); glutamate N-acetyltransferase (EC 2.3.1.35). Genes: argJ (BG60_32000, A0A656QR33)
  L-glutamate + acetyl-CoA = N-acetyl-L-glutamate + CoA + H(+) [RHEA:24292]
  N(2)-acetyl-L-ornithine + L-glutamate = N-acetyl-L-glutamate + L-ornithine [RHEA:15349]
Step 2 of 4: acetylglutamate kinase (EC 2.7.2.8). Genes: argB (BG60_12340, A0A656QUE7)
  N-acetyl-L-glutamate + ATP = N-acetyl-L-glutamyl 5-phosphate + ADP [RHEA:14629]
Step 3 of 4: N-acetyl-gamma-glutamyl-phosphate reductase (EC 1.2.1.38). Genes: argC (BG60_17685, A0A656QHN7)
  N-acetyl-L-glutamate 5-semialdehyde + phosphate + NADP(+) = N-acetyl-L-glutamyl 5-phosphate + NADPH + H(+) [RHEA:21588]
Step 4 of 4: acetylornithine transaminase (EC 2.6.1.11). Genes: argD (BG60_11640, A0A656QDH3), argD (BG60_05330, A0A656QIJ5)
  N(2)-acetyl-L-ornithine + 2-oxoglutarate = N-acetyl-L-glutamate 5-semialdehyde + L-glutamate [RHEA:18049]

Sub-pathway: carbamoyl phosphate from bicarbonate
Step 1 of 1: carbamoyl-phosphate synthase (glutamine-hydrolyzing) (EC 6.3.5.5). Genes: carA (BG60_22120, A0A656QDA9)
  hydrogencarbonate + L-glutamine + 2 ATP + H2O = carbamoyl phosphate + L-glutamate + 2 ADP + phosphate + 2 H(+) [RHEA:18633]
  L-glutamine + H2O = L-glutamate + NH4(+) [RHEA:15889]
Step 1 of 1: carbamoyl-phosphate synthase (glutamine-hydrolyzing) (EC 6.3.5.5); carbamoyl-phosphate synthase (ammonia) (EC 6.3.4.16). Genes: carB (BG60_22115, A0A656QAM6)
  hydrogencarbonate + L-glutamine + 2 ATP + H2O = carbamoyl phosphate + L-glutamate + 2 ADP + phosphate + 2 H(+) [RHEA:18633]
  hydrogencarbonate + NH4(+) + 2 ATP = carbamoyl phosphate + 2 ADP + phosphate + 2 H(+) [RHEA:18029]

Sub-pathway: L-arginine from L-ornithine and carbamoyl phosphate
Step 1 of 3: ornithine carbamoyltransferase (EC 2.1.3.3). Genes: BG60_32785 (A0A656QQY1)
  carbamoyl phosphate + L-ornithine = L-citrulline + phosphate + H(+) [RHEA:19513]
Step 2 of 3: argininosuccinate synthase (EC 6.3.4.5). Genes: argG (BG60_32780, A0A656QPW3)
  L-citrulline + L-aspartate + ATP = 2-(N(omega)-L-arginino)succinate + AMP + diphosphate + H(+) [RHEA:10932]
Step 3 of 3: argininosuccinate lyase (EC 4.3.2.1). Genes: BG60_25110 (A0A656QNW9), argH (BG60_30295, A0A656QPG1)
  2-(N(omega)-L-arginino)succinate = fumarate + L-arginine [RHEA:24020]
